# Graft-versus-host disease - Macaca nemestrina (pig-tailed macaque)
KEGG pathway mni05332
Organism: Macaca nemestrina (pig-tailed macaque) (Eukaryotes > Animals > Mammals > Primates)
Derived from the reference map by orthology, which does not show that the pathway is active here.
Class: Human Diseases > Immune disease

Interactions and regulation (reference wiring, genes placed by orthology):
  FASLG activates STAMBPL1.
  MANE-B group (MANE-B, Mane-B, MANE-F, MANE-A, MANE-E, 105466239 [MHC1], 105466472 [MHC1], 105467297 [MHC1], 105469851 [MHC1], 105491570 [MHC1], 105497650 [MHC1], 105497653 [MHC1], 105498601 [MHC1]) activates 105471202 [TRBV].
  CD80/CD86 activates CD28.
  105467354 [MHC2] group (105467354 [MHC2], 105467356 [MHC2], 105467357 [MHC2], 105467361 [MHC2], 105470432 [MHC2], 105470433 [MHC2], 105474413 [MHC2], 105474415 [MHC2], 105474416 [MHC2], 105474417 [MHC2], 105474426 [MHC2], 105474428 [MHC2], 105474430 [MHC2], 105474433 [MHC2], 105474435 [MHC2], 105474436 [MHC2], 105474570 [MHC2]) activates 105471202 [TRBV].
  MANE-B group has lost its interaction with KLRD1.

Genes:
  GZMB (105477885): granzyme B precursor [K01353; EC 3.4.21.79]
  TNF (105497642): tumor necrosis factor isoform X2 [K03156]
  IL1A (105471785): interleukin-1 alpha [K04383]
  FASLG (105484428): tumor necrosis factor ligand superfamily member 6 [K04389]
  STAMBPL1 (105480710): tumor necrosis factor receptor superfamily member 6 precursor [K04390]
  IL1B (105471787): interleukin-1 beta [K04519]
  IFNG (105473416): interferon gamma isoform X1 [K04687]
  IL6 (105475680): interleukin-6 isoform X1 [K05405]
  CD80 (105470340): CD80 antigen [K05412]
  CD86 (105470293): T-lymphocyte activation antigen CD86 isoform X2 [K05413]
  IL2 (105486135): interleukin-2 precursor [K05429]
  CD28 (105468057): CD28 molecule precursor [K06470]
  KLRD1 (105499930): killer cell lectin-like receptor subfamily D member 1 [K06516]
  MANE-B (105464109): HLA class I histocompatibility antigen, B-14 alpha chain [K06751]
  Mane-B (105464135): class I histocompatibility antigen, Gogo-B*0101 alpha chain-like precursor [K06751]
  MANE-B (105464138): LOW QUALITY PROTEIN: HLA class I histocompatibility antigen, B-67 alpha chain [K06751]
  105466239: class I histocompatibility antigen, Gogo-B*0103 alpha chain [K06751]
  105466472: class I histocompatibility antigen, Gogo-B*0103 alpha chain-like isoform X1 [K06751]
  MANE-B (105466487): class I histocompatibility antigen, Gogo-B*0102 alpha chain isoform X1 [K06751]
  105467297: class I histocompatibility antigen, Gogo-B*0101 alpha chain [K06751]
  Mane-B (105467986): HLA class I histocompatibility antigen, B-45 alpha chain-like precursor [K06751]
  Mane-B (105468977): class I histocompatibility antigen, Gogo-B*0103 alpha chain-like precursor [K06751]
  105469851: LOW QUALITY PROTEIN: popy Class I histocompatibility antigen, A-1 alpha chain [K06751]
  MANE-B (105471000): class I histocompatibility antigen, Gogo-B*0101 alpha chain [K06751]
  MANE-F (105491567): mamu class I histocompatibility antigen, alpha chain F [K06751]
  105491570: HLA class I histocompatibility antigen, A-24 alpha chain [K06751]
  105497650: HLA class I histocompatibility antigen, B-14 alpha chain-like [K06751]
  105497653: HLA class I histocompatibility antigen, B-14 alpha chain-like isoform X1 [K06751]
  MANE-A (105498584): LOW QUALITY PROTEIN: popy Class I histocompatibility antigen, A-1 alpha chain [K06751]
  105498601: popy Class I histocompatibility antigen, A-1 alpha chain-like [K06751]
  MANE-E (105498605): popy class I histocompatibility antigen, alpha chain E isoform X2 [K06751]
  MANE-E (105498640): patr class I histocompatibility antigen, alpha chain E [K06751]
  105467354: HLA class II histocompatibility antigen, DRB1-9 beta chain precursor [K06752]
  105467356: HLA class II histocompatibility antigen, DRB1-11 beta chain precursor [K06752]
  105467357: mamu class II histocompatibility antigen, DR alpha chain precursor [K06752]
  105467361: HLA class II histocompatibility antigen, DRB1-1 beta chain-like [K06752]
  105470432: HLA class II histocompatibility antigen, DQ alpha 1 chain precursor [K06752]
  105470433: HLA class II histocompatibility antigen, DQ beta 1 chain precursor [K06752]
  105474413: HLA class II histocompatibility antigen, DRB1-11 beta chain [K06752]
  105474415: HLA class II histocompatibility antigen, DQ alpha 1 chain [K06752]
  105474416: HLA class II histocompatibility antigen, DQ beta 1 chain [K06752]
  105474417: HLA class II histocompatibility antigen, DO beta chain [K06752]
  105474426: HLA class II histocompatibility antigen, DM beta chain isoform X1 [K06752]
  105474428: HLA class II histocompatibility antigen, DM alpha chain isoform X1 [K06752]
  105474430: HLA class II histocompatibility antigen, DO alpha chain isoform X1 [K06752]
  105474433: HLA class II histocompatibility antigen, DP beta 1 chain [K06752]
  105474435: HLA class II histocompatibility antigen, DP alpha 1 chain precursor [K06752]
  105474436: HLA class II histocompatibility antigen, DP beta 1 chain-like isoform X1 [K06752]
  105474570: HLA class II histocompatibility antigen, DRB1-1 beta chain-like [K06752]
  PRF1 (105466068): perforin 1 [K07818]
  105471202: LOW QUALITY PROTEIN: uncharacterized protein LOC105471202 [K10785]
